Pathway: Phosphonate and phosphinate metabolism - Chiloscyllium punctatum (brownbanded bambooshark)
KEGG pathway cpun00440
Organism: Chiloscyllium punctatum (brownbanded bambooshark) (Eukaryotes > Animals > other Vertebrates > Cartilaginous fishes)
Genes are placed on KEGG's reference pathway by orthology. The organism may not use every step.
Class: Metabolism > Metabolism of other amino acids

[Reactions]
- 2-Aminoethylphosphonate => CMP-2-aminoethylphosphonate. CTP + 2-Aminoethylphosphonate <=> Diphosphate + CMP-2-aminoethylphosphonate (R04247, EC 2.7.7.14). Catalysed by ethanolamine-phosphate cytidylyltransferase: pcyt2 (140464087).
- CMP-2-aminoethylphosphonate => Diacylglyceryl-2-aminoethylphosphonate. CMP-2-aminoethylphosphonate + 1,2-Diacyl-sn-glycerol <=> CMP + Diacylglyceryl-2-aminoethylphosphonate (R04920, EC 2.7.8.1). Catalysed by ethanolaminephosphotransferase: selenoi (140466960); choline/ethanolamine phosphotransferase: 140467252.
- N-Trimethyl-2-aminoethylphosphonate => CMP-N-trimethyl-2-aminoethylphosphonate. CTP + N-Trimethyl-2-aminoethylphosphonate <=> Diphosphate + CMP-N-trimethyl-2-aminoethylphosphonate (R02590, EC 2.7.7.15). Catalysed by choline-phosphate cytidylyltransferase: pcyt1aa (140478777), pcyt1ba (140486211).
- CMP-N-trimethyl-2-aminoethylphosphonate => Diacylglyceryl-N-trimethyl-2-aminoethylphosphonate. CMP-N-trimethyl-2-aminoethylphosphonate + 1,2-Diacyl-sn-glycerol <=> CMP + Diacylglyceryl-N-trimethyl-2-aminoethylphosphonate (R04922, EC 2.7.8.2). Catalysed by choline/ethanolamine phosphotransferase: 140467252.
